Target: Pcdh20
Organism: Mus musculus (translated from human by orthology)
Evidence: text mining, prediction, high-throughput screens or automatic expansion of pathway diagrams; not curated as such by hand
Identifier: Q8BIZ0
Protein name: Protocadherin-20

Text-mined or predicted regulation:
1. Transcription factors without a cited paper, each regulates transcription of Pcdh20: Cebpa, Ctcf, Foxa1, Hnf4a, Prdm14, Runx1, Stat1, Tp53 [PAZAR, DoRothEA confidence D]